Regulon: HL.SW.v1.0.G008530 targets
Species: Humulus lupulus
Database: PlantRegMap
Method: promoter scan with the factor's binding motif, no further support

Genes with the motif in their promoter (398):
HL.SW.v1.0.G000044, HL.SW.v1.0.G000176, HL.SW.v1.0.G000228, HL.SW.v1.0.G000300, HL.SW.v1.0.G000431, HL.SW.v1.0.G000509, HL.SW.v1.0.G000579, HL.SW.v1.0.G000611, HL.SW.v1.0.G000627, HL.SW.v1.0.G000686, HL.SW.v1.0.G000878, HL.SW.v1.0.G000917, HL.SW.v1.0.G000918, HL.SW.v1.0.G000958, HL.SW.v1.0.G000959, HL.SW.v1.0.G001054, HL.SW.v1.0.G001181, HL.SW.v1.0.G001204, HL.SW.v1.0.G001229, HL.SW.v1.0.G001263, HL.SW.v1.0.G001388, HL.SW.v1.0.G001451, HL.SW.v1.0.G001579, HL.SW.v1.0.G001769, HL.SW.v1.0.G001787,
HL.SW.v1.0.G001872, HL.SW.v1.0.G002277, HL.SW.v1.0.G002369, HL.SW.v1.0.G002442, HL.SW.v1.0.G002593, HL.SW.v1.0.G002886, HL.SW.v1.0.G002950, HL.SW.v1.0.G003174, HL.SW.v1.0.G003265, HL.SW.v1.0.G003381, HL.SW.v1.0.G003448, HL.SW.v1.0.G003486, HL.SW.v1.0.G003641, HL.SW.v1.0.G003842, HL.SW.v1.0.G003911, HL.SW.v1.0.G004096, HL.SW.v1.0.G004113, HL.SW.v1.0.G004147, HL.SW.v1.0.G004206, HL.SW.v1.0.G004336, HL.SW.v1.0.G004413, HL.SW.v1.0.G004571, HL.SW.v1.0.G004601, HL.SW.v1.0.G004708, HL.SW.v1.0.G004754,
HL.SW.v1.0.G004809, HL.SW.v1.0.G004932, HL.SW.v1.0.G005201, HL.SW.v1.0.G005255, HL.SW.v1.0.G005498, HL.SW.v1.0.G005658, HL.SW.v1.0.G005740, HL.SW.v1.0.G005846, HL.SW.v1.0.G005974, HL.SW.v1.0.G006110, HL.SW.v1.0.G006238, HL.SW.v1.0.G006296, HL.SW.v1.0.G006431, HL.SW.v1.0.G006958, HL.SW.v1.0.G007123, HL.SW.v1.0.G007324, HL.SW.v1.0.G007404, HL.SW.v1.0.G007570, HL.SW.v1.0.G007657, HL.SW.v1.0.G007669, HL.SW.v1.0.G007700, HL.SW.v1.0.G008087, HL.SW.v1.0.G008514, HL.SW.v1.0.G008654, HL.SW.v1.0.G008696,
HL.SW.v1.0.G008973, HL.SW.v1.0.G009215, HL.SW.v1.0.G009313, HL.SW.v1.0.G009372, HL.SW.v1.0.G009476, HL.SW.v1.0.G009519, HL.SW.v1.0.G009545, HL.SW.v1.0.G009589, HL.SW.v1.0.G009649, HL.SW.v1.0.G009865, HL.SW.v1.0.G010018, HL.SW.v1.0.G010051, HL.SW.v1.0.G010072, HL.SW.v1.0.G010282, HL.SW.v1.0.G010285, HL.SW.v1.0.G010291, HL.SW.v1.0.G010345, HL.SW.v1.0.G010483, HL.SW.v1.0.G010523, HL.SW.v1.0.G010633, HL.SW.v1.0.G010754, HL.SW.v1.0.G010756, HL.SW.v1.0.G010759, HL.SW.v1.0.G011145, HL.SW.v1.0.G011210,
HL.SW.v1.0.G011402, HL.SW.v1.0.G011711, HL.SW.v1.0.G011776, HL.SW.v1.0.G011869, HL.SW.v1.0.G011870, HL.SW.v1.0.G012014, HL.SW.v1.0.G012362, HL.SW.v1.0.G012371, HL.SW.v1.0.G012537, HL.SW.v1.0.G012714, HL.SW.v1.0.G012753, HL.SW.v1.0.G012796, HL.SW.v1.0.G012836, HL.SW.v1.0.G012871, HL.SW.v1.0.G013232, HL.SW.v1.0.G013618, HL.SW.v1.0.G013669, HL.SW.v1.0.G013731, HL.SW.v1.0.G013732, HL.SW.v1.0.G013762, HL.SW.v1.0.G013895, HL.SW.v1.0.G014057, HL.SW.v1.0.G014102, HL.SW.v1.0.G014156, HL.SW.v1.0.G014163,
HL.SW.v1.0.G014295, HL.SW.v1.0.G014347, HL.SW.v1.0.G014469, HL.SW.v1.0.G014475, HL.SW.v1.0.G014546, HL.SW.v1.0.G014575, HL.SW.v1.0.G014811, HL.SW.v1.0.G015094, HL.SW.v1.0.G015111, HL.SW.v1.0.G015188, HL.SW.v1.0.G015565, HL.SW.v1.0.G015573, HL.SW.v1.0.G015709, HL.SW.v1.0.G015749, HL.SW.v1.0.G015768, HL.SW.v1.0.G015987, HL.SW.v1.0.G015991, HL.SW.v1.0.G016340, HL.SW.v1.0.G016387, HL.SW.v1.0.G016454, HL.SW.v1.0.G016582, HL.SW.v1.0.G016842, HL.SW.v1.0.G016993, HL.SW.v1.0.G017277, HL.SW.v1.0.G017528,
HL.SW.v1.0.G017744, HL.SW.v1.0.G017819, HL.SW.v1.0.G017903, HL.SW.v1.0.G018060, HL.SW.v1.0.G018205, HL.SW.v1.0.G018277, HL.SW.v1.0.G018397, HL.SW.v1.0.G018607, HL.SW.v1.0.G018665, HL.SW.v1.0.G018772, HL.SW.v1.0.G018784, HL.SW.v1.0.G018949, HL.SW.v1.0.G019011, HL.SW.v1.0.G019279, HL.SW.v1.0.G019494, HL.SW.v1.0.G019547, HL.SW.v1.0.G019659, HL.SW.v1.0.G019731, HL.SW.v1.0.G019776, HL.SW.v1.0.G019785, HL.SW.v1.0.G019838, HL.SW.v1.0.G019852, HL.SW.v1.0.G019854, HL.SW.v1.0.G020003, HL.SW.v1.0.G020139,
HL.SW.v1.0.G020143, HL.SW.v1.0.G020203, HL.SW.v1.0.G020235, HL.SW.v1.0.G020319, HL.SW.v1.0.G020374, HL.SW.v1.0.G020557, HL.SW.v1.0.G020771, HL.SW.v1.0.G020850, HL.SW.v1.0.G021191, HL.SW.v1.0.G021605, HL.SW.v1.0.G022120, HL.SW.v1.0.G022378, HL.SW.v1.0.G022405, HL.SW.v1.0.G022946, HL.SW.v1.0.G023178, HL.SW.v1.0.G023350, HL.SW.v1.0.G023374, HL.SW.v1.0.G023421, HL.SW.v1.0.G023652, HL.SW.v1.0.G023786, HL.SW.v1.0.G023790, HL.SW.v1.0.G023912, HL.SW.v1.0.G023947, HL.SW.v1.0.G024024, HL.SW.v1.0.G024188,
HL.SW.v1.0.G024198, HL.SW.v1.0.G024220, HL.SW.v1.0.G024229, HL.SW.v1.0.G024283, HL.SW.v1.0.G024296, HL.SW.v1.0.G024432, HL.SW.v1.0.G024459, HL.SW.v1.0.G024574, HL.SW.v1.0.G024936, HL.SW.v1.0.G024969, HL.SW.v1.0.G025074, HL.SW.v1.0.G025103, HL.SW.v1.0.G025167, HL.SW.v1.0.G025244, HL.SW.v1.0.G025342, HL.SW.v1.0.G025372, HL.SW.v1.0.G025588, HL.SW.v1.0.G025592, HL.SW.v1.0.G025796, HL.SW.v1.0.G025879, HL.SW.v1.0.G025954, HL.SW.v1.0.G025962, HL.SW.v1.0.G025996, HL.SW.v1.0.G026030, HL.SW.v1.0.G026265,
HL.SW.v1.0.G026280, HL.SW.v1.0.G026281, HL.SW.v1.0.G026417, HL.SW.v1.0.G026446, HL.SW.v1.0.G026494, HL.SW.v1.0.G026590, HL.SW.v1.0.G026687, HL.SW.v1.0.G026802, HL.SW.v1.0.G026858, HL.SW.v1.0.G026880, HL.SW.v1.0.G027174, HL.SW.v1.0.G027184, HL.SW.v1.0.G027209, HL.SW.v1.0.G027566, HL.SW.v1.0.G027801, HL.SW.v1.0.G027831, HL.SW.v1.0.G027925, HL.SW.v1.0.G028113, HL.SW.v1.0.G028468, HL.SW.v1.0.G028668, HL.SW.v1.0.G028698, HL.SW.v1.0.G029114, HL.SW.v1.0.G029237, HL.SW.v1.0.G029326, HL.SW.v1.0.G029383,
HL.SW.v1.0.G029562, HL.SW.v1.0.G029564, HL.SW.v1.0.G029628, HL.SW.v1.0.G029738, HL.SW.v1.0.G029779, HL.SW.v1.0.G029799, HL.SW.v1.0.G030326, HL.SW.v1.0.G030526, HL.SW.v1.0.G030694, HL.SW.v1.0.G030729, HL.SW.v1.0.G030989, HL.SW.v1.0.G031128, HL.SW.v1.0.G031181, HL.SW.v1.0.G031279, HL.SW.v1.0.G031333, HL.SW.v1.0.G031403, HL.SW.v1.0.G031424, HL.SW.v1.0.G031493, HL.SW.v1.0.G031495, HL.SW.v1.0.G031833, HL.SW.v1.0.G032060, HL.SW.v1.0.G032192, HL.SW.v1.0.G032306, HL.SW.v1.0.G032379, HL.SW.v1.0.G032626,
HL.SW.v1.0.G032635, HL.SW.v1.0.G032793, HL.SW.v1.0.G032806, HL.SW.v1.0.G032901, HL.SW.v1.0.G032949, HL.SW.v1.0.G033212, HL.SW.v1.0.G033284, HL.SW.v1.0.G033390, HL.SW.v1.0.G033492, HL.SW.v1.0.G033553, HL.SW.v1.0.G033662, HL.SW.v1.0.G033808, HL.SW.v1.0.G033814, HL.SW.v1.0.G033916, HL.SW.v1.0.G033947, HL.SW.v1.0.G034080, HL.SW.v1.0.G034245, HL.SW.v1.0.G034368, HL.SW.v1.0.G034495, HL.SW.v1.0.G034531, HL.SW.v1.0.G034636, HL.SW.v1.0.G034748, HL.SW.v1.0.G034828, HL.SW.v1.0.G034882, HL.SW.v1.0.G034884,
HL.SW.v1.0.G034966, HL.SW.v1.0.G035111, HL.SW.v1.0.G035280, HL.SW.v1.0.G035295, HL.SW.v1.0.G035381, HL.SW.v1.0.G035499, HL.SW.v1.0.G035596, HL.SW.v1.0.G035734, HL.SW.v1.0.G035891, HL.SW.v1.0.G035961, HL.SW.v1.0.G036058, HL.SW.v1.0.G036155, HL.SW.v1.0.G036237, HL.SW.v1.0.G036433, HL.SW.v1.0.G036474, HL.SW.v1.0.G036483, HL.SW.v1.0.G036588, HL.SW.v1.0.G036589, HL.SW.v1.0.G036666, HL.SW.v1.0.G036674, HL.SW.v1.0.G036710, HL.SW.v1.0.G036733, HL.SW.v1.0.G036827, HL.SW.v1.0.G036925, HL.SW.v1.0.G036971,
HL.SW.v1.0.G037049, HL.SW.v1.0.G037260, HL.SW.v1.0.G037296, HL.SW.v1.0.G037394, HL.SW.v1.0.G037410, HL.SW.v1.0.G037541, HL.SW.v1.0.G037738, HL.SW.v1.0.G037823, HL.SW.v1.0.G037920, HL.SW.v1.0.G038417, HL.SW.v1.0.G038598, HL.SW.v1.0.G038755, HL.SW.v1.0.G038788, HL.SW.v1.0.G038973, HL.SW.v1.0.G039239, HL.SW.v1.0.G039575, HL.SW.v1.0.G039650, HL.SW.v1.0.G039841, HL.SW.v1.0.G039873, HL.SW.v1.0.G039874, HL.SW.v1.0.G039932, HL.SW.v1.0.G040155, HL.SW.v1.0.G040406, HL.SW.v1.0.G040462, HL.SW.v1.0.G040504,
HL.SW.v1.0.G040558, HL.SW.v1.0.G040881, HL.SW.v1.0.G040951, HL.SW.v1.0.G040963, HL.SW.v1.0.G041012, HL.SW.v1.0.G041034, HL.SW.v1.0.G041168, HL.SW.v1.0.G041226, HL.SW.v1.0.G041298, HL.SW.v1.0.G041353, HL.SW.v1.0.G041404, HL.SW.v1.0.G041428, HL.SW.v1.0.G041782, HL.SW.v1.0.G041811, HL.SW.v1.0.G041850, HL.SW.v1.0.G041924, HL.SW.v1.0.G042454, HL.SW.v1.0.G042637, HL.SW.v1.0.G042722, HL.SW.v1.0.G042952, HL.SW.v1.0.G043172, HL.SW.v1.0.G043218, HL.SW.v1.0.G043307, HL.SW.v1.0.G043963, HL.SW.v1.0.G044000,
HL.SW.v1.0.G044033, HL.SW.v1.0.G044227, HL.SW.v1.0.G044357, HL.SW.v1.0.G044565, HL.SW.v1.0.G044639, HL.SW.v1.0.G044674, HL.SW.v1.0.G044771, HL.SW.v1.0.G044970, HL.SW.v1.0.G045006, HL.SW.v1.0.G045034, HL.SW.v1.0.G045075, HL.SW.v1.0.G045099, HL.SW.v1.0.G045523, HL.SW.v1.0.G045604, HL.SW.v1.0.G045883, HL.SW.v1.0.G046027, HL.SW.v1.0.G046047, HL.SW.v1.0.G046342, HL.SW.v1.0.G046361, HL.SW.v1.0.G046412, HL.SW.v1.0.G046433, HL.SW.v1.0.G046490, HL.SW.v1.0.G046565
